Pathway: Valine, leucine and isoleucine biosynthesis - Thermoanaerobacter pseudethanolicus
KEGG pathway tpd00290
Organism: Thermoanaerobacter pseudethanolicus (Prokaryotes > Bacteria > Clostridia > Thermoanaerobacter)
Projected from a reference pathway through KEGG orthologs, so not all of it need apply to this organism.
Class: Metabolism > Amino acid metabolism

[Valine/isoleucine biosynthesis, pyruvate => valine / 2-oxobutanoate => isoleucine (module M00019, complete in this genome)]
1) Pyruvate => (S)-2-Acetolactate. (S)-2-Acetolactate + CO2 <=> 2 Pyruvate (R00226, EC 2.2.1.6). Catalysed by acetolactate synthase I/II/III large subunit: Teth39_0020; acetolactate synthase I/III small subunit: Teth39_0013.
2) (S)-2-Acetolactate <=> 3-Hydroxy-3-methyl-2-oxobutanoic acid (R05071, EC 1.1.1.86). Catalysed by ketol-acid reductoisomerase: Teth39_0014.
3) 3-Hydroxy-3-methyl-2-oxobutanoic acid <=> (R)-2,3-Dihydroxy-3-methylbutanoate. (R)-2,3-Dihydroxy-3-methylbutanoate + NADP+ <=> 3-Hydroxy-3-methyl-2-oxobutanoic acid + NADPH + H+ (R04440, EC 1.1.1.86). Catalysed by ketol-acid reductoisomerase: Teth39_0014.
Alternative to steps 2-3: (S)-2-Acetolactate => (R)-2,3-Dihydroxy-3-methylbutanoate. (R)-2,3-Dihydroxy-3-methylbutanoate + NADP+ <=> (S)-2-Acetolactate + NADPH + H+ (R04439, EC 1.1.1.86). Catalysed by ketol-acid reductoisomerase: Teth39_0014.
4) (R)-2,3-Dihydroxy-3-methylbutanoate => 3-Methyl-2-oxobutanoic acid. (R)-2,3-Dihydroxy-3-methylbutanoate <=> 3-Methyl-2-oxobutanoic acid + H2O (R04441, EC 4.2.1.9). Catalysed by dihydroxy-acid dehydratase: Teth39_0019.
5) 3-Methyl-2-oxobutanoic acid => L-Valine. L-Valine + 2-Oxoglutarate <=> 3-Methyl-2-oxobutanoic acid + L-Glutamate (R01214, EC 2.6.1.42). Catalysed by branched-chain amino acid aminotransferase: Teth39_1413.
6) New starting compound: 2-Oxobutanoate => (S)-2-Aceto-2-hydroxybutanoate. Pyruvate + 2-Oxobutanoate <=> (S)-2-Aceto-2-hydroxybutanoate + CO2 (R08648, EC 2.2.1.6). Catalysed by acetolactate synthase I/II/III large subunit: Teth39_0020; acetolactate synthase I/III small subunit: Teth39_0013.
7) (S)-2-Aceto-2-hydroxybutanoate <=> (R)-3-Hydroxy-3-methyl-2-oxopentanoate (R05069, EC 1.1.1.86). Catalysed by ketol-acid reductoisomerase: Teth39_0014.
8) (R)-3-Hydroxy-3-methyl-2-oxopentanoate <=> (R)-2,3-Dihydroxy-3-methylpentanoate. (R)-2,3-Dihydroxy-3-methylpentanoate + NADP+ <=> (R)-3-Hydroxy-3-methyl-2-oxopentanoate + NADPH + H+ (R05068, EC 1.1.1.86). Catalysed by ketol-acid reductoisomerase: Teth39_0014.
9) (R)-2,3-Dihydroxy-3-methylpentanoate => (S)-3-Methyl-2-oxopentanoic acid. (R)-2,3-Dihydroxy-3-methylpentanoate <=> (S)-3-Methyl-2-oxopentanoic acid + H2O (R05070, EC 4.2.1.9). Catalysed by dihydroxy-acid dehydratase: Teth39_0019.
10) (S)-3-Methyl-2-oxopentanoic acid => L-Isoleucine. L-Isoleucine + 2-Oxoglutarate <=> (S)-3-Methyl-2-oxopentanoic acid + L-Glutamate (R02199, EC 2.6.1.42). Catalysed by branched-chain amino acid aminotransferase: Teth39_1413.

[Leucine biosynthesis, 2-oxoisovalerate => 2-oxoisocaproate (module M00432, complete in this genome)]
1) 3-Methyl-2-oxobutanoic acid + Acetyl-CoA => alpha-Isopropylmalate. alpha-Isopropylmalate + CoA <=> Acetyl-CoA + 3-Methyl-2-oxobutanoic acid + H2O (R01213, EC 2.3.3.13). Catalysed by 2-isopropylmalate synthase: Teth39_0015, Teth39_0689.
2) alpha-Isopropylmalate <=> (2R,3S)-3-Isopropylmalate. alpha-Isopropylmalate <=> 2-Isopropylmaleate + H2O (R03968, EC 4.2.1.33). Catalysed by 3-isopropylmalate/(R)-2-methylmalate dehydratase large subunit: Teth39_0016; 3-isopropylmalate/(R)-2-methylmalate dehydratase small subunit: Teth39_0017. Then: (2R,3S)-3-Isopropylmalate <=> 2-Isopropylmaleate + H2O (R04001, EC 4.2.1.33). Catalysed by 3-isopropylmalate/(R)-2-methylmalate dehydratase large subunit: Teth39_0016; 3-isopropylmalate/(R)-2-methylmalate dehydratase small subunit: Teth39_0017.
3) (2R,3S)-3-Isopropylmalate => 4-Methyl-2-oxopentanoate. (2R,3S)-3-Isopropylmalate + NAD+ <=> (2S)-2-Isopropyl-3-oxosuccinate + NADH + H+ (R04426, EC 1.1.1.85). Catalysed by 3-isopropylmalate dehydrogenase: Teth39_0018. Then: 4-Methyl-2-oxopentanoate + CO2 <=> (2S)-2-Isopropyl-3-oxosuccinate (R01652). Non-enzymatic.

[Isoleucine biosynthesis, pyruvate => 2-oxobutanoate (module M00535, partly present)]
1) Pyruvate => (R)-2-Methylmalate. Reaction R07399. No gene is listed for this step.
2) (R)-2-Methylmalate => 2-Methylmaleate. (R)-2-Methylmalate <=> 2-Methylmaleate + H2O (R03896, EC 4.2.1.35). Catalysed by 3-isopropylmalate/(R)-2-methylmalate dehydratase large subunit: Teth39_0016; 3-isopropylmalate/(R)-2-methylmalate dehydratase small subunit: Teth39_0017.
3) 2-Methylmaleate => D-erythro-3-Methylmalate. 2-Methylmaleate + H2O <=> D-erythro-3-Methylmalate (R03898, EC 4.2.1.35). Catalysed by 3-isopropylmalate/(R)-2-methylmalate dehydratase large subunit: Teth39_0016; 3-isopropylmalate/(R)-2-methylmalate dehydratase small subunit: Teth39_0017.
4) D-erythro-3-Methylmalate => 2-Oxobutanoate. 2-Oxobutanoate + CO2 + NADH + H+ <=> D-erythro-3-Methylmalate + NAD+ (R00994, EC 1.1.1.85). Catalysed by 3-isopropylmalate dehydrogenase: Teth39_0018.

[Further reactions]
3-Methyl-2-oxobutanoic acid => L-Valine. L-Valine + H2O + NAD+ <=> 3-Methyl-2-oxobutanoic acid + Ammonia + NADH + H+ (R01434, EC 1.4.1.9). Catalysed by leucine dehydrogenase: Teth39_0461.
(S)-3-Methyl-2-oxopentanoic acid => L-Isoleucine. L-Isoleucine + NAD+ + H2O <=> (S)-3-Methyl-2-oxopentanoic acid + Ammonia + NADH + H+ (R02196, EC 1.4.1.9). Catalysed by leucine dehydrogenase: Teth39_0461.
L-Leucine <=> 4-Methyl-2-oxopentanoate. L-Leucine + H2O + NAD+ <=> 4-Methyl-2-oxopentanoate + Ammonia + NADH + H+ (R01088, EC 1.4.1.9). Catalysed by leucine dehydrogenase: Teth39_0461.
L-Leucine <=> 4-Methyl-2-oxopentanoate. L-Leucine + 2-Oxoglutarate <=> 4-Methyl-2-oxopentanoate + L-Glutamate (R01090, EC 2.6.1.42). Catalysed by branched-chain amino acid aminotransferase: Teth39_1413.

[Modules complete in this genome]
Valine/isoleucine biosynthesis, pyruvate => valine / 2-oxobutanoate => isoleucine (M00019)
Leucine biosynthesis, 2-oxoisovalerate => 2-oxoisocaproate (M00432)
